Lipid A biosynthesis in Aliiroseovarius crassostreae S044

Genome GCF_025137635.1 (Alphaproteobacteria); 9 of 9 orthologous groups present.

- LpxA, Acyl-[acyl carrier protein]--UDP-N-acetylglucosamine O-acyltransferase (COG1043; EC 2.3.1.129): K3J57_RS06835 (WP_259786853.1, 265 aa)
- LpxC, UDP-3-O-acyl-N-acetylglucosamine deacetylase (COG0774; EC 3.5.1.108): K3J57_RS05525 (WP_259797414.1, 306 aa)
- LpxD, UDP-3-O-[3-hydroxymyristoyl] glucosamine N-acyltransferase (COG1044; EC 2.3.1.191): K3J57_RS05765 (WP_259797467.1, 369 aa)
- LpxB, Lipid A disaccharide synthetase (COG0763; EC 2.4.1.182): K3J57_RS06825 (WP_259797627.1, 384 aa)
- LpxK, Tetraacyldisaccharide-1-P 4'-kinase (Lipid A 4'-kinase) (COG1663; EC 2.7.1.130): K3J57_RS14185 (WP_259796408.1, 329 aa)
- KdsA, 3-deoxy-D-manno-octulosonic acid (KDO) 8-phosphate synthase (COG2877; EC 2.5.1.55): K3J57_RS03490 (WP_259797113.1, 286 aa)
- KdsB, CMP-2-keto-3-deoxyoctulosonic acid synthetase (COG1212; EC 2.7.7.38): K3J57_RS14095 (WP_259796391.1, 267 aa)
- KdtA, 3-deoxy-D-manno-octulosonic-acid transferase (COG1519; EC 2.4.99.12;EC 2.4.99.13): K3J57_RS14180 (WP_259796406.1, 409 aa)
- LpxP, Palmitoleoyl-ACP: Kdo2-lipid-IV acyltransferase (COG1560; EC 2.3.1.242): K3J57_RS09410 (WP_055189611.1, 297 aa)
